# Cellular respiration > tricarboxylic acid cycle > 2-oxoglutarate dehydrogenase complex > component E1

Organism: Cenchrus purpureus
Source: MapMan bin assignment (PLAZA 5.0)

Genes assigned to this bin (6):
GWHGAORA005753 GWHGAORA020237 GWHGAORA020272 GWHGAORA023243 GWHGAORA050068 GWHGAORA061459

Identifier: 2.3.4.1
Parent bin: Cellular respiration > tricarboxylic acid cycle > 2-oxoglutarate dehydrogenase complex
